L-threonine biosynthesis in Bifiguratus adelaidae

Class: Amino-acid biosynthesis. Proteins placed by automatic annotation (unreviewed entries).

Sub-pathway: L-threonine from L-aspartate
Step 3 of 5: homoserine dehydrogenase (EC 1.1.1.3). Genes: BZG36_03422 (A0A261XYT1)
  L-homoserine + NADP(+) = L-aspartate 4-semialdehyde + NADPH + H(+) [RHEA:15761]
Step 4 of 5: homoserine kinase (EC 2.7.1.39). Genes: BZG36_05053 (A0A261XYQ8)
  L-homoserine + ATP = O-phospho-L-homoserine + ADP + H(+) [RHEA:13985]
